Biosynthesis of unsaturated fatty acids - Pandoraea pulmonicola
KEGG pathway ppul01040
Organism: Pandoraea pulmonicola (Prokaryotes > Bacteria > Betaproteobacteria > Pandoraea)
The steps and any description are KEGG's general ones. This genome's genes are matched to them by orthology.
Class: Metabolism > Lipid metabolism

Reactions
* Palmitoyl-CoA => Hexadecanoic acid. Palmitoyl-CoA + H2O <=> CoA + Hexadecanoic acid (R01274, EC 3.1.2.2, 3.1.2.-). Catalysed by acyl-CoA thioesterase I: RO07_22360; acyl-CoA thioesterase: RO07_12660.
* Stearoyl-CoA => Oleoyl-CoA. Stearoyl-CoA + 2 Ferrocytochrome b5 + Oxygen + 2 H+ <=> Oleoyl-CoA + 2 Ferricytochrome b5 + 2 H2O (R02222, EC 1.14.19.1). Catalysed by stearoyl-CoA desaturase (Delta-9 desaturase): RO07_03100.
* Palmitoyl-CoA => Palmitoleoyl-CoA. Palmitoyl-CoA + 2 Ferrocytochrome b5 + Oxygen + 2 H+ <=> Palmitoleoyl-CoA + 2 Ferricytochrome b5 + 2 H2O (R12173, EC 1.14.19.1). Catalysed by stearoyl-CoA desaturase (Delta-9 desaturase): RO07_03100.
